Organism: Echinicola soli. Proteins placed by automatic annotation (unreviewed entries).

Sub-pathway: phosphatidylethanolamine from CDP-diacylglycerol
Step 2 of 2: phosphatidylserine decarboxylase (EC 4.1.1.65). Genes: psd (FKX85_07325, A0A514CGA5)
  a 1,2-diacyl-sn-glycero-3-phospho-L-serine + H(+) = a 1,2-diacyl-sn-glycero-3-phosphoethanolamine + CO2 [RHEA:20828]

Pathway: phosphatidylethanolamine biosynthesis (phospholipid metabolism) in Echinicola soli.
